Gut microbiome atlas model msp_1272, a genome-scale metabolic model of unclassified Muribaculaceae (metagenomic species pangenome msp_1272): subsystems with one or two reactions
The model file names no subsystems; reactions are grouped by the subsystem or pathway that their identifiers have in BiGG, VMH, KEGG or MetaCyc, so a group may be only a fragment of its pathway.

pyruvate fermentation to acetate and lactate I
1. pyruvate:NAD+ 2-oxidoreductase (CoA-acetylating) (rxn00154), EC 1.2.4.1, 1.8.1.4, 2.3.1.12, 1.2.1.51
   NAD + CoA + Pyruvate → NADH + CO2 + Acetyl-CoA  (cytosol)

Taurine and hypotaurine metabolism
1. Acetyl-CoA:orthophosphate acetyltransferase (rxn00173), EC 2.3.1.8
   Phosphate + Acetyl-CoA + H+ ⇌ CoA + Acetylphosphate  (cytosol)
2. rxn01758
   H2O + NAD + 3-Sulfinoalanine → NADH + H+ + L-Cysteate  (cytosol)

superoxide radicals degradation
1. Superoxide:superoxide oxidoreductase (rxn00206), EC 1.15.1.1
   2 O2- → O2 + H2O2  (cytosol)

glucose and glucose-1-phosphate degradation
1. D-Glucose-1-phosphate phosphohydrolase (rxn00221), EC 3.1.3.10
   H2O + Glucose-1-phosphate → Phosphate + D-Glucose + H+  (cytosol)

Carbon fixation pathways in prokaryotes
1. (3S)-Citryl-CoA oxaloacetate-lyase (rxn00259), EC 4.1.3.34
   Acetyl-CoA + Oxaloacetate → (3S)-Citryl-CoA  (cytosol)

D-Alanine metabolism
1. L-Alanine racemase (rxn00283), EC 5.1.1.1
   L-Alanine ⇌ D-Alanine  (cytosol)

superpathway of chorismate metabolism
1. GTP 7,8-8,9-dihydrolase (rxn00299), EC 3.5.4.16
   H2O + GTP → Formate + H+ + 7,8-Dihydroneopterin 3'-triphosphate  (cytosol)

Sulfur metabolism
1. Sulfite:oxygen oxidoreductase (rxn00383), EC 1.8.3.1
   H2O + O2 + Sulfite → H2O2 + Sulfate + H+  (cytosol)

Tryptophan metabolism
1. L-Tryotophan indole-lyase (deaminating) (rxn00473), EC 4.1.99.1
   H2O + L-Tryptophan → NH3 + Pyruvate + indol  (cytosol)
2. 3-Indoleacetonitrile aminohydrolase (rxn02219), EC 3.5.5.1
   2 H2O + 3-Indoleacetonitrile ⇌ NH3 + Indoleacetate  (cytosol)

beta-Alanine metabolism
1. Propanoyl-CoA:(acceptor) 2,3-oxidoreductase (rxn00673), EC 1.3.99.3
   Acrylyl-CoA + FADH2 → FAD + Propionyl-CoA  (cytosol)
2. (R)-Pantoate:beta-alanine ligase (AMP-forming) (rxn01791), EC 6.3.2.1
   ATP + beta-Alanine + Pantoate → PPi + AMP + PAN  (cytosol)

Carbon fixation in photosynthetic organisms
1. D-Fructose 6-phosphate:D-glyceraldehyde-3-phosphate glycolaldehyde (rxn00785), EC 2.2.1.1
   D-fructose-6-phosphate + Glyceraldehyde3-phosphate ⇌ D-Xylulose5-phosphate + D-Erythrose4-phosphate  (cytosol)
2. Sedoheptulose 1,7-bisphosphate D-glyceraldehyde-3-phosphate-lyase (rxn01334), EC 4.1.2.13
   Sedoheptulose 1,7-bisphosphate ⇌ Glycerone-phosphate + D-Erythrose4-phosphate  (cytosol)

Tyrosine metabolism
1. 3-Fumarylpyruvate acylhydrolase (rxn00801), EC 3.7.1.5
   H2O + 3-Fumarylpyruvate → Pyruvate + H+ + Fumarate  (cytosol)

Synthesis and degradation of ketone bodies
1. (S)-3-Hydroxy-3-methylglutaryl-CoA acetoacetate-lyase (rxn00991), EC 4.1.3.4
   HMG-CoA ⇌ Acetyl-CoA + Acetoacetate  (cytosol)

succinoglycan biosynthesis
1. UDP galactose:undecaprenyl-phosphate galactose phosphotransferase (rxn01119), EC 2.7.8.6
   UDP-galactose + Undecaprenylphosphate ⇌ UMP + alpha-D-Galactosyl-diphosphoundecaprenol  (cytosol)

sedoheptulose bisphosphate bypass
1. ATP:Sedoheptulose 7-phosphate 1-phosphotransferase (rxn01343), EC 2.7.1.11
   ATP + Sedoheptulose7-phosphate → ADP + Sedoheptulose 1,7-bisphosphate  (cytosol)

Steroid hormone biosynthesis
1. 5alpha-pregnane-3,20-dione:NADP+ 5-oxidoreductase (rxn01583), EC 1.3.1.30
   NADPH + H+ + Progesterone → NADP + 5alpha-Pregnane-3,20-dione  (cytosol)
2. 5alpha-Dihydrodeoxycorticosterone:NADP+ 5-oxidoreductase (rxn14322), EC 1.3.1.30
   NADPH + H+ + DOC ⇌ NADP + Allopregnane-21-ol-3,20-dione  (cytosol)

Histidine metabolism
1. 5-Formiminotetrahydrofolate:L-glutamate N-formiminotransferase (rxn01641), EC 2.1.2.5
   L-Glutamate + 5-Formiminotetrahydrofolate ⇌ Tetrahydrofolate + N-Formimino-L-glutamate  (cytosol)
2. L-Histidinol-phosphate phosphohydrolase (rxn02160), EC 3.1.3.15
   H2O + L-histidinol-phosphate → Phosphate + H+ + L-Histidinol  (cytosol)

L-lysine biosynthesis I
1. L-Aspartate-4-semialdehyde hydro-lyase (adding pyruvate and (rxn01644), EC 4.2.1.52
   Pyruvate + L-Aspartate4-semialdehyde → 2 H2O + H+ + Dihydrodipicolinate  (cytosol)

Lysine degradation
1. 5,10-Methylenetetrahydrofolate:glycine hydroxymethyltransferase (rxn02351), EC 2.1.2.1, 4.1.2.-
   Glycine + 4-Trimethylammoniobutanal ⇌ 3-Hydroxy-N6,N6,N6-trimethyl-L-lysine  (cytosol)

Sphingolipid metabolism
1. beta-D-Galactosyl-1,4-beta-D-glucosylceramide galactohydrolase (rxn02409), EC 3.2.1.23
   H2O + LacCer → beta D-Galactose + Glucocerebroside  (cytosol)
2. beta-D-Galactosyl-1,4-beta-D-glucosylceramide galactohydrolase (rxn11567), EC 3.2.1.23
   H2O + LacCer → Galactose + Glucocerebroside  (cytosol)

Benzoate degradation
1. 4-Carboxymuconolactone carboxy-lyase (rxn02483), EC 4.1.1.44
   H+ + 4-Carboxymuconolactone ⇌ CO2 + 3-oxoadipate-enol-lactone  (cytosol)

catechol degradation to beta-ketoadipate
1. 2,5-Dihydro-5-oxofuran-2-acetate lyase (decyclizing) (rxn02782), EC 5.5.1.1
   Muconolactone ⇌ H+ + cis,cis-Muconate  (cytosol)

Phosphonate and phosphinate metabolism
1. (2-Aminoethyl)phosphonate:pyruvate aminotransferase (rxn02900), EC 2.6.1.37
   Pyruvate + Ciliatine ⇌ L-Alanine + Phosphonoacetaldehyde  (cytosol)

D-Arginine and D-ornithine metabolism
1. D-threo-2,4-diaminopentanoate:NADP+ oxidoreductase(phosphorylating) (rxn02931), EC 1.2.1.12, 1.4.1.12
   H2O + NADP + 2,4-Diaminopentanoate ⇌ NADPH + NH3 + H+ + 2-Amino-4-oxopentanoate  (cytosol)

lactose degradation II
1. 3-Ketolactose galactohydrolase (rxn03273), EC 3.2.1.23
   H2O + 3-Ketolactose → beta-D-Glucose + 3-Keto-beta-D-galactose  (cytosol)

Phenylpropanoid biosynthesis
1. beta-D-Glucosyl-2-coumarinate glucohydrolase (rxn03402), EC 3.2.1.21
   H2O + beta-D-Glucosyl-2-coumarinate → D-Glucose + 2-Coumarinate  (cytosol)

Toluene degradation
1. 4-Methylmuconolactone lyase (decyclizing) (rxn03612), EC 5.5.1.1
   4-Methylmuconolactone ⇌ H+ + 3-Methyl-cis,cis-muconate  (cytosol)

Chlorocyclohexane and chlorobenzene degradation
1. rxn03691, EC 5.5.1.1
   H+ + 3-Chloro-cis,cis-muconate ⇌ CO2 + Cl- + Protoanemonin  (cytosol)

Aminobenzoate degradation
1. Nitrile aminohydrolase (rxn03870), EC 3.5.5.1
   2 H2O + Cyanobenzene ⇌ NH3 + Benzoate  (cytosol)

Biosynthesis of ansamycins
1. sedoheptulose-7-phosphate:D-glyceraldehyde-3-phosphate (rxn04443), EC 2.2.1.1
   ribose-5-phosphate + Aminofructose 6-phosphate → Sedoheptulose7-phosphate + Iminoerythrose 4-phosphate  (cytosol)

Caprolactam degradation
1. dicarboxylate acyl-coa dehydrogenase (c6:0) (rxn04752), EC 1.3.99.-
   FADH2 + 5-Carboxy-2-pentenoyl-CoA → FAD + Adipyl-CoA  (cytosol)

long-chain fatty acid activation
1. fatty-acid--CoA ligase (tetradecanoate) (rxn05736), EC 6.2.1.3
   ATP + CoA + H+ + Myristic acid → PPi + AMP + Myristoyl-CoA  (cytosol)

N-Glycan biosynthesis
1. GDPmannose:dolichyl-phosphate O-beta-D-mannosyltransferase (rxn05918), EC 2.4.1.83
   GDP-mannose + Dolichyl phosphate ⇌ GDP + Dolichyl phosphate D-mannose  (cytosol)

Glycerolipid metabolism
1. ATP:1,2-diacylglycerol 3-phosphotransferase (rxn06139), EC 2.7.1.107
   ATP + 1,2-Diacyl-sn-glycerol → ADP + 1,2-diacyl-sn-glycerol 3-phosphate  (cytosol)
2. 1,2-Diacyl-sn-glycerol acylhydrolase (rxn06217), EC 3.1.1.3, 3.1.1.79
   H2O + 1,2-Diacyl-sn-glycerol → Carboxylic acid + H+ + Glyceride  (cytosol)

Glycosphingolipid biosynthesis - ganglio series
1. N-Acetyl-D-galactosaminyl-(N-acetylneuraminyl)-D-galactosyl-D- (rxn06737), EC 3.2.1.52
   H2O + GM2 → N-Acetyl-D-chondrosamine + GM3  (cytosol)

Penicillin and cephalosporin biosynthesis
1. Penicillin hydrolase (rxn07099), EC 3.5.2.6
   H2O + Penam → H+ + Penicilloic acid  (cytosol)

Ether lipid metabolism
1. Plasmenylethanolamine 2-acylhydrolase (rxn07256), EC 3.1.1.4
   H2O + Plasmenylethanolamine → Carboxylic acid + H+ + 1-Alkenylglycerophosphoethanolamine  (cytosol)
2. Plasmanylcholine 2-acylhydrolase (rxn07264), EC 3.1.1.4
   H2O + 1-Radyl-2-acyl-sn-glycero-3-phosphocholine → Carboxylic acid + H+ + 1-Alkyl-sn-glycero-3-phosphocholine  (cytosol)

UREA CYCLE
1. rxn07456, EC 6.3.5.5
   2 ATP + NH3 + H2CO3 → 2 ADP + Phosphate + H+ + Carbamoylphosphate  (cytosol)

Ascorbate and aldarate metabolism
1. rxn07489, EC 3.1.3.-
   H2O + L-Galactose 1-phosphate → Phosphate + H+ + L-Galactose  (cytosol)

Biosynthesis of unsaturated fatty acids
1. rxn07573, EC 1.1.1.-
   NADPH + H+ + 3-Oxostearoyl-CoA → NADP + 3-Hydroxystearoyl-CoA  (cytosol)

Lipoic acid metabolism
1. octanoyl-[acp]:protein N6-octanoyltransferase (rxn07580), EC 2.3.1.181
   Octanoyl-ACP + Apoprotein → H+ + ACP + Protein N6-(octanoyl)lysine  (cytosol)

Styrene degradation
1. phenylacetonitrile aminohydrolase (rxn07645), EC 3.5.5.1
   NH3 + PACT → 2 H2O + H+ + Benzyl cyanide  (cytosol)

Fluorobenzoate degradation
1. 4-fluoromuconolactone lyase (decyclizing) (rxn07904), EC 5.5.1.1
   H+ + 3-Fluoro-cis,cis-muconate ⇌ 4-Fluoromuconolactone  (cytosol)

superpathway of cytosolic glycolysis (plants), pyruvate dehydrogenase and TCA cycle
1. 2-Oxogluterate dehydrogenase (rxn08094), EC 1.2.4.2, 1.8.1.4, 2.3.1.61
   NAD + CoA + 2-Oxoglutarate → NADH + CO2 + Succinyl-CoA  (cytosol)

spermine and spermidine degradation I
1. Spermidine acetyltransferase (rxn09264), EC 2.3.1.57
   Acetyl-CoA + Spermidine → CoA + H+ + N1-Acetylspermidine  (cytosol)

Selenocompound metabolism
1. Hydrogen selenide:NADP+ oxidoreductase (rxn11571), EC 1.8.1.-
   3 NADPH + 3 H+ + Selenite → 3 H2O + 3 NADP + Selenide  (cytosol)

ATP biosynthesis
1. ATP synthase (four protons for one ATP) (periplasm) (rxn08173), EC 3.6.3.14, 7.1.2.2
   ADP [cytosol] + Phosphate [cytosol] + 4 H+ [extracellularC] → H2O [cytosol] + ATP [cytosol] + 3 H+ [cytosol]

L-leucine degradation I
1. 4-Methyl-2-oxopentanoate:NAD+ oxidoreductase (rxn01207_1), EC 1.2.1.25
   ADP + Phosphate + Isovaleryl-CoA → ATP + CoA + Isovaleric acid  (cytosol)